# Vancomycin resistance - Corynebacterium provencense
KEGG pathway cpre01502
Organism: Corynebacterium provencense (Prokaryotes > Bacteria > Actinomycetota > Corynebacterium)
Derived from the reference map by orthology, which does not show that the pathway is active here.
Class: Human Diseases > Drug resistance: antimicrobial

Genes
* ddl (Csp1_11180): D-alanine--D-alanine ligase [K01921; EC 6.3.2.4]
* murF (Csp1_16520): UDP-N-acetylmuramoyl-tripeptide--D-alanyl-D-alanine ligase [K01929; EC 6.3.2.10]
* mraY (Csp1_16510): Phospho-N-acetylmuramoyl-pentapeptide-transferase [K01000; EC 2.7.8.13]
* murG (Csp1_16480): UDP-N-acetylglucosamine--N-acetylmuramyl-(pentapeptide) pyrophosphoryl-undecaprenol N-acetylglucosamine transferase [K02563; EC 2.4.1.227]
